DNA replication - Stenotrophomonas forensis
KEGG pathway sfoe03030
Organism: Stenotrophomonas forensis (Prokaryotes > Bacteria > other Gammaproteobacteria > Stenotrophomonas)
Derived from the reference map by orthology, which does not show that the pathway is active here.
Only part of this genome's gene assignments is listed here.
Class: Genetic Information Processing > Replication and repair

A complex network of interacting proteins and enzymes is required for DNA replication. Generally, DNA replication follows a multistep enzymatic pathway. At the DNA replication fork, a DNA helicase (DnaB or MCM complex) precedes the DNA synthetic machinery and unwinds the duplex parental DNA in cooperation with the SSB or RPA. On the leading strand, replication occurs continuously in a 5 to 3 direction, whereas on the lagging strand, DNA replication occurs discontinuously by synthesis and joining of short Okazaki fragments. In prokaryotes, the leading strand replication apparatus consists of a DNA polymerase (pol III core), a sliding clamp (beta), and a clamp loader (gamma delta complex). The DNA primase (DnaG) is needed to form RNA primers. Normally, during replication of the lagging-strand DNA template, an RNA primer is removed either by an RNase H or by the 5 to 3 exonuclease activity of DNA pol I, and the DNA ligase joins the Okazaki fragments. In eukaryotes, three DNA polymerases (alpha, delta, and epsilon) have been identified. DNA primase forms a permanent complex with DNA polymerase alpha. PCNA and RFC function as a clamp and a clamp loader. FEN 1 and RNase H1 remove the RNA from the Okazaki fragments and DNA ligase I joins the DNA.

Genes:
- ligA (K5L94_14555): DNA ligase (NAD+) [K01972; EC 6.5.1.2]
- dnaG (K5L94_01710): DNA primase [K02316; EC 2.7.7.101]
- polA (K5L94_21430): DNA polymerase I [K02335; EC 2.7.7.7]
- dnaE (K5L94_06985): DNA polymerase III subunit alpha [K02337; EC 2.7.7.7]
- dnaN (K5L94_00010): DNA polymerase III subunit beta [K02338; EC 2.7.7.7]
- holA (K5L94_16250): DNA polymerase III subunit delta [K02340; EC 2.7.7.7]
- dnaQ (K5L94_04410): DNA polymerase III subunit epsilon [K02342; EC 2.7.7.7]
- dnaQ (K5L94_21490): DNA polymerase III subunit epsilon [K02342; EC 2.7.7.7]
- dnaX (K5L94_04565): DNA polymerase III subunit gamma/tau [K02343; EC 2.7.7.7]
- rnhA (K5L94_04405): ribonuclease HI [K03469; EC 3.1.26.4]
